Organism: Morchella conica CCBAS932. Proteins placed by automatic annotation (unreviewed entries).

Sub-pathway: dehydro-D-arabinono-1,4-lactone from D-arabinose
Step 2 of 2: D-arabinono-1,4-lactone oxidase (EC 1.1.3.37). Genes: P167DRAFT_486732 (A0A3N4KUL1)
  D-arabinono-1,4-lactone + O2 = dehydro-D-arabinono-1,4-lactone + H2O2 + H(+) [RHEA:23756]

Pathway: D-erythroascorbate biosynthesis (cofactor biosynthesis) in Morchella conica CCBAS932.
